DNA damage response > homologous recombination repair (HR) > Smc5-Smc6 complex > NSE5-NSE6 subcomplex
Avicennia marina, MapMan bin assignment (PLAZA 5.0)

Identifier: 14.3.6.3
Parent bin: DNA damage response > homologous recombination repair (HR) > Smc5-Smc6 complex
Child terms with annotated genes: DNA damage response > homologous recombination repair (HR) > Smc5-Smc6 complex > NSE5-NSE6 subcomplex > component NSE5 (1); DNA damage response > homologous recombination repair (HR) > Smc5-Smc6 complex > NSE5-NSE6 subcomplex > component NSE6/SNI1 (1)

DNA damage response > homologous recombination repair (HR) > Smc5-Smc6 complex > NSE5-NSE6 subcomplex > component NSE5 (1):
MSTRG.21091

DNA damage response > homologous recombination repair (HR) > Smc5-Smc6 complex > NSE5-NSE6 subcomplex > component NSE6/SNI1 (1):
MSTRG.15834
